One subsystem of EMBL GEMs Nocardiopsis xinjiangensis YIM 90004, a genome-scale metabolic model of Nocardiopsis xinjiangensis YIM 90004: 3 reactions and 6 genes.
The model file names no subsystems; reactions are grouped by the subsystem or pathway that their identifiers have in BiGG, VMH, KEGG or MetaCyc, so a group may be only a fragment of its pathway.

- L-Alanine + H2O + Nicotinamide adenine dinucleotide => H+ + Nicotinamide adenine dinucleotide - reduced + Ammonium + Pyruvate in the cytosol. L-alanine dehydrogenase (EC 1.4.1.1), encoded by WP_017611105.1.
- Glyceraldehyde 3-phosphate + L-Glutamine + Alpha-D-Ribose 5-phosphate => L-Glutamate + H+ + 3 H2O + Phosphate + Pyridoxal 5'-phosphate in the cytosol. Pyridoxal-5-phosphate synthase, encoded by WP_026126628.1 and WP_083917915.1.
- N2-Acetyl-L-ornithine + L-Glutamate <=> N-Acetyl-L-glutamate + Ornithine in the cytosol. Ornithine transacetylase (EC 2.3.1.35), encoded by WP_017607200.1 or WP_017608159.1 or WP_026126933.1.

Genes: WP_017611105.1, WP_017607200.1, WP_017608159.1, WP_026126933.1, WP_026126628.1, WP_083917915.1

Subsystem: Amino Acid Metabolism